A KEGG organism pathway
Organism: Pasteurella aerogenes (Prokaryotes > Bacteria > other Gammaproteobacteria > unclassified Pasteurellaceae)
The steps and any description are KEGG's general ones. This genome's genes are matched to them by orthology.

Reactions
Geraniol => Geranial. Geraniol + NADP+ <=> Geranial + NADPH + H+ (R03581, EC 1.1.1.183). Catalysed by alcohol/geraniol dehydrogenase (NADP+): adhC2 (NCTC13378_00701).
Nerol => cis-Citral. Nerol + NADP+ <=> cis-Citral + NADPH + H+ (R08083, EC 1.1.1.183). Catalysed by alcohol/geraniol dehydrogenase (NADP+): adhC2.

Name of this pathway: Pinene, camphor and geraniol degradation - Pasteurella aerogenes
KEGG pathway paet00907
Class: Metabolism > Metabolism of terpenoids and polyketides
